One subsystem of AGORA2 Enterococcus gallinarum ERR2221342, a genome-scale metabolic model of Enterococcus gallinarum ERR2221342, version 2.01: 4 reactions and 4 genes.

- L-histidine => Ammonium + Urocanate in the cytosol. Histidase (EC 4.3.1.3), encoded by ERR2221342.contigs.RAST.CDS.2904.
- H2O + Urocanate => 4-Imidazolone-5-propanoate in the cytosol. Urocanase (EC 4.2.1.49), encoded by ERR2221342.contigs.RAST.CDS.2912.
- 4-Imidazolone-5-propanoate + H2O => N-Formimidoyl-L-glutamate + H+ in the cytosol. Imidazolonepropionase (EC 3.5.2.7), encoded by ERR2221342.contigs.RAST.CDS.2911.
- H2O + L-Histidinol phosphate => L-Histidinol + phosphate in the cytosol. histidinol-phosphatase (EC 3.1.3.15), encoded by ERR2221342.contigs.RAST.CDS.987.

Genes: ERR2221342.contigs.RAST.CDS.2904, ERR2221342.contigs.RAST.CDS.987, ERR2221342.contigs.RAST.CDS.2911, ERR2221342.contigs.RAST.CDS.2912

Subsystem: Histidine metabolism